A KEGG organism pathway
Organism: Haemophilus pittmaniae (Prokaryotes > Bacteria > other Gammaproteobacteria > Haemophilus)
Genes are placed on KEGG's reference pathway by orthology. The organism may not use every step.

Genes
* recJ (NCTC13334_01406): ssDNA exonuclease, 5'--> 3'-specific [K07462; EC 3.1.-.-]
* ssb (NCTC13334_00120): Single-stranded DNA-binding protein [K03111]
* recF_1 (NCTC13334_00003): gap repair protein [K03629]
* recO (NCTC13334_00302): gap repair protein [K03584]
* recR (NCTC13334_00025): gap repair protein [K06187]
* recA (NCTC13334_00658): DNA strand exchange and recombination protein [K03553]
* polA (NCTC13334_00231): fused DNA polymerase I 5'->3' exonuclease/3'->5' polymerase/3'->5' exonuclease [K02335; EC 2.7.7.7]
* ruvA (NCTC13334_01072): RuvABC resolvasome regulatory subunit [K03550]
* ruvB (NCTC13334_01073): ATP-dependent DNA helicase, component of RuvABC resolvasome [K03551; EC 5.6.2.4]
* ruvC (NCTC13334_01071): component of RuvABC resolvasome, endonuclease [K01159; EC 3.1.21.10]
* recG (NCTC13334_02044): ATP-dependent DNA helicase [K03655; EC 5.6.2.4]
* recB (NCTC13334_01654): exonuclease V subunit beta [K03582; EC 3.1.11.5]
* recC (NCTC13334_01251): exonuclease V (RecBCD complex), gamma chain [K03583; EC 3.1.11.5]
* recD (NCTC13334_01653): exonuclease V (RecBCD complex), alpha chain [K03581; EC 3.1.11.5]
* dnaE (NCTC13334_00500): DNA polymerase III subunit alpha [K02337; EC 2.7.7.7]
* dnaN (NCTC13334_00002): DNA polymerase III subunit beta [K02338; EC 2.7.7.7]
* dnaX (NCTC13334_01389): DNA polymerase III/DNA elongation factor III, tau and gamma subunits [K02343; EC 2.7.7.7]
* holA (NCTC13334_01016): DNA polymerase III subunit delta [K02340; EC 2.7.7.7]
* holB (NCTC13334_00495): DNA polymerase III subunit delta' [K02341; EC 2.7.7.7]
* dnaQ (NCTC13334_01302): DNA polymerase III epsilon subunit [K02342; EC 2.7.7.7]
* holC (NCTC13334_01792): DNA polymerase III, chi subunit [K02339; EC 2.7.7.7]
* holD (NCTC13334_01772): DNA polymerase III subunit psi [K02344; EC 2.7.7.7]
* priA (NCTC13334_00936): Primosome factor n' [K04066; EC 5.6.2.4]
* priB (NCTC13334_00269): primosomal replication protein N [K02686]
* NCTC13334_01059: Primosomal replication protein N'' [K04067]

Name of this pathway: Homologous recombination - Haemophilus pittmaniae
KEGG pathway hpit03440
Class: Genetic Information Processing > Replication and repair
